Organism: Deferribacteraceae bacterium V6Fe1, genome GCA_022813675.1 (Deferribacterota); 19 of 23 orthologous groups of one pathway present.

- AroGA, 3-deoxy-D-arabino-heptulosonate 7-phosphate (DAHP) synthase (COG2876; EC 2.5.1.54): DSN97_00930 (UOD34932.1, 337 aa), DSN97_01125 (UOD34968.1, 339 aa)
  D-erythrose 4-phosphate + phosphoenolpyruvate + H2O = 7-phospho-2-dehydro-3-deoxy-D-arabino-heptonate + phosphate
- AroG1, 3-deoxy-D-arabino-heptulosonate 7-phosphate (DAHP) synthase (COG0722; EC 2.5.1.54): DSN97_03025 (UOD35323.1, 348 aa)
  D-erythrose 4-phosphate + phosphoenolpyruvate + H2O = 7-phospho-2-dehydro-3-deoxy-D-arabino-heptonate + phosphate
- AroB, 3-dehydroquinate synthetase (COG0337; EC 4.2.3.4): DSN97_02300 (UOD35190.1, 350 aa)
  7-phospho-2-dehydro-3-deoxy-D-arabino-heptonate = 3-dehydroquinate + phosphate
- AroQ, 3-dehydroquinate dehydratase (COG0757; EC 4.2.1.10): DSN97_02285 (UOD35187.1, 142 aa)
  3-dehydroquinate = 3-dehydroshikimate + H2O
- AroE, Shikimate 5-dehydrogenase (COG0169; EC 1.1.1.25): DSN97_09325 (UOD34350.1, 271 aa)
  shikimate + NADP(+) = 3-dehydroshikimate + NADPH + H(+)
- AroK, Shikimate kinase (COG0703; EC 2.7.1.71): DSN97_02305 (UOD35191.1, 168 aa)
  shikimate + ATP = 3-phosphoshikimate + ADP + H(+)
- AroA, 5-enolpyruvylshikimate-3-phosphate synthase (COG0128; EC 2.5.1.19): DSN97_01115 (UOD34967.1, 426 aa)
  3-phosphoshikimate + phosphoenolpyruvate = 5-O-(1-carboxyvinyl)-3-phosphoshikimate + phosphate
- AroC, Chorismate synthase (COG0082; EC 4.2.3.5): DSN97_10505 (UOD34566.1, 353 aa)
  5-O-(1-carboxyvinyl)-3-phosphoshikimate = chorismate + phosphate
- PheA, Chorismate mutase (COG1605; EC 5.4.99.5): DSN97_01135 (UOD34970.1, 356 aa)
  chorismate = prephenate
- PheA2, Prephenate dehydratase (COG0077; EC 4.2.1.51): DSN97_01135 (UOD34970.1, 356 aa)
  prephenate + H(+) = 3-phenylpyruvate + CO2 + H2O
- TyrA, Prephenate dehydrogenase (COG0287; EC 1.3.1.12): DSN97_01120 (UOD35832.1, 274 aa)
  prephenate + NAD(+) = 3-(4-hydroxyphenyl)pyruvate + CO2 + NADH
- TrpE, Anthranilate/para-aminobenzoate synthases component I (COG0147): DSN97_02370 (UOD35204.1, 333 aa), DSN97_02405 (UOD35211.1, 489 aa)
- PabA, Anthranilate/para-aminobenzoate synthase component II (glutamine amidotransferase) (COG0512): DSN97_02400 (UOD35210.1, 190 aa)
- TrpD, Anthranilate phosphoribosyltransferase glycosyltransferase domain (COG0547; EC 2.4.2.18): DSN97_02395 (UOD35209.1, 328 aa)
  N-(5-phospho-beta-D-ribosyl)anthranilate + diphosphate = 5-phospho-alpha-D-ribose 1-diphosphate + anthranilate
- TrpF, Phosphoribosylanthranilate isomerase (COG0135; EC 5.3.1.24): DSN97_02385 (UOD35207.1, 179 aa)
  N-(5-phospho-beta-D-ribosyl)anthranilate = 1-(2-carboxyphenylamino)-1-deoxy-D-ribulose 5-phosphate
- TrpC, Indole-3-glycerol phosphate synthase (COG0134; EC 4.1.1.48): DSN97_02390 (UOD35208.1, 250 aa)
  1-(2-carboxyphenylamino)-1-deoxy-D-ribulose 5-phosphate + H(+) = (1S,2R)-1-C-(indol-3-yl)glycerol 3-phosphate + CO2 + H2O
- TrpA, Tryptophan synthase alpha chain (COG0159; EC 4.2.1.20): DSN97_02375 (UOD35205.1, 231 aa)
  (1S,2R)-1-C-(indol-3-yl)glycerol 3-phosphate + L-serine = D-glyceraldehyde 3-phosphate + L-tryptophan + H2O
- TrpB, Tryptophan synthase beta chain (COG0133; EC 4.2.1.20): DSN97_02380 (UOD35206.1, 388 aa)
  (1S,2R)-1-C-(indol-3-yl)glycerol 3-phosphate + L-serine = D-glyceraldehyde 3-phosphate + L-tryptophan + H2O
- TrpB2, Predicted alternative tryptophan synthase beta-subunit (paralog of TrpB) (COG1350; EC 4.2.1.20): DSN97_06990 (UOD33913.1, 449 aa)
  (1S,2R)-1-C-(indol-3-yl)glycerol 3-phosphate + L-serine = D-glyceraldehyde 3-phosphate + L-tryptophan + H2O
Not found in this genome: AroG2 (COG3200), AroD (COG0710), AroK2 (COG1685), AroH (COG4401)

Pathway or system: Aromatic amino acid biosynthesis.
